A KEGG organism pathway
Organism: Mesotoga infera (Prokaryotes > Bacteria > Thermotogota > Mesotoga)
The steps and any description are KEGG's general ones. This genome's genes are matched to them by orthology.

Reactions
- 1D-myo-Inositol 3-phosphate => myo-Inositol. 1D-myo-Inositol 3-phosphate + H2O <=> myo-Inositol + Orthophosphate (R01187, EC 3.1.3.25). Catalysed by myo-inositol-1(or 4)-monophosphatase: MESINF_2431.
- Inositol 1-phosphate => myo-Inositol. Inositol 1-phosphate + H2O <=> myo-Inositol + Orthophosphate (R01185, EC 3.1.3.25). Catalysed by myo-inositol-1(or 4)-monophosphatase: MESINF_2431.
- 2,4,6/3,5-Pentahydroxycyclohexanone <=> 3D-3,5/4-Trihydroxycyclohexane-1,2-dione. 2,4,6/3,5-Pentahydroxycyclohexanone <=> 3D-3,5/4-Trihydroxycyclohexane-1,2-dione + H2O (R02782, EC 4.2.1.44). Catalysed by inosose dehydratase: MESINF_0131.
- Glycerone phosphate => D-Glyceraldehyde 3-phosphate. D-Glyceraldehyde 3-phosphate <=> Glycerone phosphate (R01015, EC 5.3.1.1). Catalysed by triosephosphate isomerase (TIM): MESINF_2548.
- myo-Inositol 4-phosphate => myo-Inositol. myo-Inositol 4-phosphate + H2O <=> myo-Inositol + Orthophosphate (R01186, EC 3.1.3.25). Catalysed by myo-inositol-1(or 4)-monophosphatase: MESINF_2431.

This pathway is Inositol phosphate metabolism - Mesotoga infera.
KEGG pathway minf00562
Class: Metabolism > Carbohydrate metabolism
